(S)-3-hydroxy-3-methylglutaryl-CoA degradation in Thryothorus ludovicianus

Class: Metabolic intermediate metabolism. Proteins placed by automatic annotation (unreviewed entries).

Sub-pathway: acetoacetate from (S)-3-hydroxy-3-methylglutaryl-CoA
Step 1 of 1: hydroxymethylglutaryl-CoA lyase (EC 4.1.3.4). Genes: Hmgcl (THRLUD_R11007, A0A7K7Y534), Hmgcll1 (THRLUD_R03367, A0A7K7YPN0)
  (3S)-3-hydroxy-3-methylglutaryl-CoA = acetoacetate + acetyl-CoA [RHEA:24404]
